EMBL GEMs Nocardia arthritidis NBRC 100137: 4 hydroxyphenylacetate catabolism
Organism: Nocardia arthritidis NBRC 100137
3 reactions and 1 gene.
The model file names no subsystems; reactions are grouped by the subsystem or pathway that their identifiers have in BiGG, VMH, KEGG or MetaCyc, so a group may be only a fragment of its pathway.

1. 5 carboxymethyl 2 hydroxymuconate delta isomerase, EC 5.3.3.10
   5-Carboxymethyl-2-hydroxymuconate → 5-Carboxy-2-oxohept-3-enedioate  (cytosol)

2. 5 carboxy 2 oxohept 3 enedioate decarboxylation
   H+ + 5-Carboxy-2-oxohept-3-enedioate → CO2 + 2-Hydroxyhepta-2-4-dienedioate  (cytosol)
   Genes: WP_063050852.1

3. 3 4 dihydroxyphenylacetate 2 3 dioxygenase, EC 1.13.11.15
   O2 + 3-4-Dihydroxyphenylacetate → H+ + 2-Hydroxy-5-carboxymethylmuconate-Semialdehyde  (cytosol)